Organism: Spirodela polyrhiza
Source: MapMan bin assignment (MapMan store resource 545)

Genes assigned to this bin (14):
spipo0g0047100, spipo0g0096000, spipo14g0006400, spipo16g0040900, spipo18g0025500, spipo19g0009700, spipo1g0021000, spipo24g0022200, spipo29g0001700, spipo29g0006600, spipo2g0032800, spipo3g0092000, spipo4g0059800, spipo9g0023600

MapMan bin: Protein homeostasis > ubiquitin-proteasome system > ubiquitin-fold protein conjugation > ubiquitin conjugation (ubiquitylation) > ubiquitin-conjugating E2 protein (UBC)
Identifier: 19.2.2.1.3
Parent bin: Protein homeostasis > ubiquitin-proteasome system > ubiquitin-fold protein conjugation > ubiquitin conjugation (ubiquitylation)
